Organism: Haliovirga abyssi IC12, genome GCF_030295325.1 (Fusobacteriota); 1 of 12 orthologous groups of one pathway present.

- TadD, Flp/Tad pilus assembly pilotin TadD, contains TPR repeats (COG5010): RDY08_RS03385 (WP_307905017.1, 446 aa), RDY08_RS08530 (WP_307903951.1, 270 aa)
Not found in this genome: CpaA (COG4960), CpaB (COG3745), CpaC (COG4964), CpaE (COG4963), CpaF (COG4962), Flp (COG3847), RcpB (COG6008), TadB (COG4965), TadC (COG2064), TadE (COG4961), TadF (COG6007)

Pathway or system: Flp/Tad pili.
